Glycogen biosynthesis in Onychostoma macrolepis

Class: Glycan biosynthesis. Proteins placed by automatic annotation (unreviewed entries).

Member: glycogen(starch) synthase (EC 2.4.1.11). Genes: G5714_004883 (A0A7J6D5Y9), G5714_003730 (A0A7J6DAS9)
  [(1->4)-alpha-D-glucosyl](n) + UDP-alpha-D-glucose = [(1->4)-alpha-D-glucosyl](n+1) + UDP + H(+) [RHEA:18549]
Member: UTP--glucose-1-phosphate uridylyltransferase (EC 2.7.7.9). Genes: G5714_016992 (A0A7J6C8T8), G5714_000433 (A0A7J6DGC3)
  alpha-D-glucose 1-phosphate + UTP + H(+) = UDP-alpha-D-glucose + diphosphate [RHEA:19889]
